# Protein homeostasis > proteolysis > metallopeptidase activities > M10-class metalloprotease (Matrixin)

Organism: Oryza sativa Japonica Group
Source: MapMan bin assignment (MapMan store resource 541)

Genes assigned to this bin (4):
LOC4330680 LOC4349359 LOC9270797 LOC_Os10g40859

Identifier: 19.4.5.3
Parent bin: Protein homeostasis > proteolysis > metallopeptidase activities
